Citric Acid Cycle in Pantoea alhagi LTYR 11Z
Subsystem of EMBL GEMs Pantoea alhagi LTYR 11Z, a genome-scale metabolic model of Pantoea alhagi LTYR 11Z. It holds 14 reactions and 19 genes.
The model file names no subsystems; reactions are grouped by the subsystem or pathway that their identifiers have in BiGG, VMH, KEGG or MetaCyc, so a group may be only a fragment of its pathway.

1. Fumarate reductase (FRD3), EC 1.3.99.1
   2-Demethylmenaquinol 8 + Fumarate -> 2-Demethylmenaquinone 8 + Succinate  (cytosol)
   Genes: WP_085069841.1 and WP_085069843.1 and WP_085069845.1 and WP_085069846.1

2. Succinyl-CoA synthetase (ADP-forming) (SUCOAS), EC 6.2.1.5
   ATP + CoA + Succinate <-> ADP + Phosphate + Succinyl-CoA  (cytosol)
   Genes: WP_085067580.1 and WP_085067581.1

3. Fumarase (FUM), EC 4.2.1.2
   Fumarate + H2O <-> L-Malate  (cytosol)
   Genes: WP_085071774.1

4. Malate dehydrogenase (MDH), EC 1.1.1.37
   L-Malate + NAD+ <-> H+ + NADH + Oxaloacetate  (cytosol)
   Genes: WP_085068365.1

5. Citrate synthase (CS), EC 2.3.3.3
   Acetyl-CoA + H2O + Oxaloacetate -> Citrate + CoA + H+  (cytosol)
   Genes: WP_085067587.1

6. Aconitase (ACONT), EC 4.2.1.3
   Citrate <-> Isocitrate  (cytosol)
   Genes: WP_085071607.1

7. Aconitase (half-reaction B, Isocitrate hydro-lyase) (ACONTb), EC 4.2.1.3
   Cis-Aconitate + H2O <-> Isocitrate  (cytosol)
   Genes: WP_085071607.1

8. Isocitrate dehydrogenase (NADP) (ICDHyr), EC 1.1.1.42
   Isocitrate + NADP+ <-> 2-Oxoglutarate + CO2 + NADPH  (cytosol)
   Genes: WP_085072067.1

9. 2-Oxogluterate dehydrogenase (AKGDH), EC 2.3.1.61
   2-Oxoglutarate + CoA + NAD+ -> CO2 + NADH + Succinyl-CoA  (cytosol)
   Genes: WP_085067582.1 and WP_085067583.1 and WP_085067978.1

10. Aconitase (half-reaction A, Citrate hydro-lyase) (ACONTa), EC 4.2.1.3
   Citrate <-> Cis-Aconitate + H2O  (cytosol)
   Genes: WP_085071607.1

11. Malate dehydrogenase (ubiquinone 8 as acceptor) (MDH2)
   L-Malate + Ubiquinone-8 -> Oxaloacetate + Ubiquinol-8  (cytosol)
   Genes: WP_085068838.1

12. Malate dehydrogenase (menaquinone 8 as acceptor) (MDH3)
   L-Malate + Menaquinone 8 -> Menaquinol 8 + Oxaloacetate  (cytosol)
   Genes: WP_085068838.1

13. Fumarate reductase (FRD2)
   Fumarate + Menaquinol 8 -> Menaquinone 8 + Succinate  (cytosol)
   Genes: WP_085069841.1 and WP_085069843.1 and WP_085069845.1 and WP_085069846.1

14. Succinate dehydrogenase (SUCD1), EC 1.3.5.1
   FADH2 + Fumarate -> FAD + Succinate  (cytosol)
   Genes: WP_085067584.1 and WP_085067585.1 and WP_085067586.1 and WP_085072203.1

Genes: WP_085071607.1, WP_085067582.1, WP_085067583.1, WP_085067978.1, WP_085067587.1, WP_085069841.1, WP_085069843.1, WP_085069845.1, WP_085069846.1, WP_085071774.1, WP_085072067.1, WP_085068365.1, WP_085068838.1, WP_085067584.1, WP_085067585.1, WP_085067586.1, WP_085072203.1, WP_085067580.1, WP_085067581.1